Organism: Cladophialophora carrionii. Proteins placed by automatic annotation (unreviewed entries).

Sub-pathway: AMP from adenine
Step 1 of 1: adenine phosphoribosyltransferase (EC 2.4.2.7). Genes: APT1 (CLCR_10732, A0A1C1CZT9)
  AMP + diphosphate = 5-phospho-alpha-D-ribose 1-diphosphate + adenine [RHEA:16609]

Sub-pathway: AMP from adenosine
Step 1 of 1: adenosine kinase (EC 2.7.1.20). Genes: ado1 (CLCR_07256, A0A1C1CQ95)
  adenosine + ATP = AMP + ADP + H(+) [RHEA:20824]

Pathway: AMP biosynthesis via salvage pathway (purine metabolism) in Cladophialophora carrionii.
